# Mediterraneibacter gnavus RI1

Carbohydrate-active enzymes of this genome, by CAZy family (locus or protein name [GenBank protein]).
Taxonomy ID: 33038
Lineage: cellular organisms; Bacteria; Bacillati; Bacillota; Clostridia; Lachnospirales; Lachnospiraceae; Mediterraneibacter
Glycoside Hydrolases (GH) in 96 proteins; GlycosylTransferases (GT) in 29 proteins; Polysaccharide Lyases (PL) in 2 proteins; Carbohydrate Esterases (CE) in 5 proteins; Carbohydrate-Binding Modules (CBM) in 15 proteins

GH1
  AB4X26_21670 [BFP59787.1]
  AB4X26_17370 (fragment) [BFP59357.1]
  AB4X26_05120 [BFP58132.1]
  AB4X26_12680 [BFP58888.1]
  AB4X26_24920 (fragment) [BFP60112.1]
  AB4X26_17400 (fragment) [BFP59360.1]
GH2
  AB4X26_12690 [BFP58889.1]
  AB4X26_12900 [BFP58910.1]
  AB4X26_21470 [BFP59767.1]
  AB4X26_14110 [BFP59031.1]
  AB4X26_04770 [BFP58097.1]
  AB4X26_26430 [BFP60263.1]
  AB4X26_08690 [BFP58489.1]
  AB4X26_25490 (fragment) [BFP60169.1]
  AB4X26_03480 [BFP57968.1]
  AB4X26_17490 [BFP59369.1]
  AB4X26_17340 [BFP59354.1]
GH3
  AB4X26_30470 [BFP60667.1]
  AB4X26_08390 [BFP58459.1]
  AB4X26_12870 [BFP58907.1]
  AB4X26_02950 [BFP57915.1]
  AB4X26_17350 (fragment) [BFP59355.1]
  AB4X26_21450 [BFP59765.1]
  AB4X26_28200 [BFP60440.1]
  AB4X26_02860 [BFP57906.1]
  AB4X26_02960 [BFP57916.1]
  AB4X26_08350 [BFP58455.1]
GH5
  AB4X26_27320 [BFP60352.1]
GH13
  AB4X26_26560 (MalL) [BFP60276.1]
  AB4X26_07590 [BFP58379.1]
  AB4X26_02800 [BFP57900.1]
  AB4X26_07980 (GtfA) [BFP58418.1]
  AB4X26_25140 [BFP60134.1]
GH16+CBM13
  AB4X26_03340 [BFP57954.1]
GH18
  AB4X26_30190 [BFP60639.1]
  AB4X26_20140 (fragment) [BFP59634.1]
GH20
  AB4X26_01450 [BFP57765.1]
GH25+CBM50
  AB4X26_29600 [BFP60580.1]
GH29
  AB4X26_26440 [BFP60264.1]
  AB4X26_17780 [BFP59398.1]
  AB4X26_21690 [BFP59789.1]
GH29+CBM32
  antigen α-1,3/1,4-L-fucosidase (E1_10125; RUGNEv3_10125; AB4X26_21090) [BFP59729.1]
GH31
  AB4X26_28420 [BFP60462.1]
GH32
  AB4X26_29040 [BFP60524.1]
  AB4X26_07620 (SacA) [BFP58382.1]
  AB4X26_23130 [BFP59933.1]
  AB4X26_26540 [BFP60274.1]
GH35
  AB4X26_02990 (fragment) [BFP57919.1]
  AB4X26_02980 (fragment) [BFP57918.1]
GH36
  AB4X26_07970 [BFP58417.1]
  AB4X26_07600 [BFP58380.1]
  AB4X26_08850 [BFP58505.1]
GH43
  AB4X26_17290 (fragment) [BFP59349.1]
  AB4X26_17310 (fragment) [BFP59351.1]
  AB4X26_05080 (fragment) [BFP58128.1]
  AB4X26_17300 (fragment) [BFP59350.1]
  AB4X26_17480 [BFP59368.1]
  AB4X26_17270 [BFP59347.1]
  AB4X26_12860 [BFP58906.1]
GH73+CBM50
  AB4X26_28480 [BFP60468.1]
GH77
  AB4X26_25160 (MalQ) [BFP60136.1]
GH78
  AB4X26_17320 [BFP59352.1]
  AB4X26_12600 [BFP58880.1]
  AB4X26_02930 (fragment) [BFP57913.1]
GH94
  AB4X26_30610 [BFP60681.1]
  AB4X26_30620 [BFP60682.1]
  AB4X26_30520 [BFP60672.1]
  AB4X26_02890 [BFP57909.1]
  AB4X26_30530 [BFP60673.1]
GH95
  AB4X26_05520 [BFP58172.1]
  AB4X26_25090 [BFP60129.1]
  AB4X26_04240 [BFP58044.1]
  AB4X26_01370 [BFP57757.1]
GH98
  AB4X26_28460 [BFP60466.1]
GH105
  AB4X26_24950 (Yesr_2) [BFP60115.1]
  AB4X26_05060 (Yesr_1) [BFP58126.1]
  AB4X26_05170 [BFP58137.1]
GH106
  AB4X26_05110 [BFP58131.1]
GH112
  AB4X26_05050 (Gnpa_1) [BFP58125.1]
  AB4X26_23190 (Gnpa_2) [BFP59939.1]
GH123
  AB4X26_03360 [BFP57956.1]
GH133
  AB4X26_25180 [BFP60138.1]
GH136
  AB4X26_01440 (fragment) [BFP57764.1]
  AB4X26_01430 (fragment) [BFP57763.1]
GH148
  AB4X26_02880 [BFP57908.1]
GH151
  AB4X26_28340 [BFP60454.1]
GH190
  AB4X26_08780 (fragment) [BFP58498.1]
  AB4X26_08700 (fragment) [BFP58490.1]
GHnc
  AB4X26_05660 [BFP58186.1]
  AB4X26_10560 [BFP58676.1]
GT2
  AB4X26_12840 (fragment) [BFP58904.1]
  AB4X26_00570 [BFP57677.1]
  AB4X26_15040 [BFP59124.1]
  AB4X26_10670 [BFP58687.1]
  AB4X26_02820 [BFP57902.1]
  AB4X26_10710 (RfbN) [BFP58691.1]
  AB4X26_10570 [BFP58677.1]
  AB4X26_10550 [BFP58675.1]
  AB4X26_12710 [BFP58891.1]
GT2+GT2
  AB4X26_10640 [BFP58684.1]
GT4
  AB4X26_00810 (fragment) [BFP57701.1]
  AB4X26_00820 [BFP57702.1]
  AB4X26_00600 [BFP57680.1]
  AB4X26_00760 [BFP57696.1]
  AB4X26_00540 [BFP57674.1]
  AB4X26_01820 [BFP57802.1]
GT5
  AB4X26_16960 (GlgA) [BFP59316.1]
GT28
  AB4X26_29970 [BFP60617.1]
  AB4X26_21190 [BFP59739.1]
GT35
  AB4X26_25170 (GlgP) [BFP60137.1]
  AB4X26_30300 [BFP60650.1]
GT51
  AB4X26_08980 [BFP58518.1]
  AB4X26_12080 [BFP58828.1]
GT119
  AB4X26_15430 [BFP59163.1]
  AB4X26_14560 (RodA) [BFP59076.1]
  AB4X26_19200 (Spove_1) [BFP59540.1]
  AB4X26_19300 (Spove_2) [BFP59550.1]
GT134
  AB4X26_00580 [BFP57678.1]
GTnc
  AB4X26_23680 [BFP59988.1]
PL11+CE12
  AB4X26_24960 [BFP60116.1]
PL12
  AB4X26_04720 [BFP58092.1]
CE4
  AB4X26_08440 (PdaA) [BFP58464.1]
  AB4X26_11290 [BFP58749.1]
CE9
  AB4X26_08100 (NagA) [BFP58430.1]
CE12
  AB4X26_05070 [BFP58127.1]
CBM34+GH13
  AB4X26_28850 [BFP60505.1]
  AB4X26_25150 [BFP60135.1]
CBM48+GH13
  AB4X26_11150 (Glgx_1) [BFP58735.1]
  AB4X26_25190 (PulA) [BFP60139.1]
  AB4X26_18820 (Glgx_2) [BFP59502.1]
  AB4X26_00980 (GlgB) [BFP57718.1]
CBM50
  AB4X26_14750 [BFP59095.1]
  AB4X26_20170 [BFP59637.1]
  AB4X26_27520 [BFP60372.1]
  AB4X26_28720 [BFP60492.1]
CBMnc
  AB4X26_28660 [BFP60486.1]